DUMP biosynthesis in Candidatus Syntrophocurvum alkaliphilum

Class: Pyrimidine metabolism. Proteins placed by automatic annotation (unreviewed entries).

Sub-pathway: dUMP from dCTP (dUTP route)
Step 2 of 2: dUTP diphosphatase (EC 3.6.1.23). Genes: dut (SYNTR_0631, A0A6I6DD03)
  dUTP + H2O = dUMP + diphosphate + H(+) [RHEA:10248]
